TCA cycle in Methanohalobium evestigatum Z-7303

Genome GCF_000196655.1 (Euryarchaeota); 8 of 16 orthologous groups present.

- AcnA, Aconitase A (COG1048; EC 4.2.1.3): METEV_RS07275 (WP_013194877.1, 933 aa)
  citrate = D-threo-isocitrate
- LeuB, Isocitrate dehydrogenase (COG0473; EC 1.1.1.42): METEV_RS00435 (WP_013193582.1, 378 aa), METEV_RS03945 (WP_013194266.1, 344 aa), METEV_RS06530 (WP_013194740.1, 336 aa)
  D-threo-isocitrate + NADP(+) = 2-oxoglutarate + CO2 + NADPH
- SdhA, Succinate dehydrogenase, flavoprotein subunit (COG1053; EC 1.3.5.1): METEV_RS07230 (WP_013194869.1, 558 aa)
  a quinone + succinate = fumarate + a quinol
- SdhB/FrdB, Succinate dehydrogenase, Fe-S protein subunit (COG0479; EC 1.3.5.1): METEV_RS07225 (WP_013194868.1, 250 aa)
  a quinone + succinate = fumarate + a quinol
- TtdA, Fumarate hydratase class I, N-terminal domain (COG1951; EC 4.2.1.2): METEV_RS08330 (WP_013195075.1, 278 aa)
  (S)-malate = fumarate + H2O
- FumA, Fumarate hydratase class I, C-terminal domain (COG1838; EC 4.2.1.2): METEV_RS08335 (WP_013195076.1, 190 aa)
  (S)-malate = fumarate + H2O
- FumC, Fumarase hydratase, class II (COG0114; EC 4.2.1.2): METEV_RS07235 (WP_013194870.1, 462 aa)
  (S)-malate = fumarate + H2O
- Mdh, Malate dehydrogenase (COG0039; EC 1.1.1.37): METEV_RS05545 (WP_013194566.1, 307 aa)
  (S)-malate + NAD(+) = oxaloacetate + NADH + H(+)
Not found in this genome: GltA (COG0372), AcnB (COG1049), Icd (COG0538), IcdM (COG2838), SucA (COG0567), SucD (COG0074), SucC (COG0045), AllD (COG2055)
